# Inositol phosphate metabolism - Orrella marina
KEGG pathway boz00562
Organism: Orrella marina (Prokaryotes > Bacteria > Betaproteobacteria > Orrella)
Derived from the reference map by orthology, which does not show that the pathway is active here.
Class: Metabolism > Carbohydrate metabolism

## Reactions
1D-myo-Inositol 3-phosphate => myo-Inositol. 1D-myo-Inositol 3-phosphate + H2O <=> myo-Inositol + Orthophosphate (R01187, EC 3.1.3.25). Catalysed by myo-inositol-1(or 4)-monophosphatase: DBV39_11600, DBV39_07700.
Inositol 1-phosphate => myo-Inositol. Inositol 1-phosphate + H2O <=> myo-Inositol + Orthophosphate (R01185, EC 3.1.3.25). Catalysed by myo-inositol-1(or 4)-monophosphatase: DBV39_11600, DBV39_07700.
3-Oxopropanoate => Acetyl-CoA. 3-Oxopropanoate + CoA + NAD+ <=> Acetyl-CoA + CO2 + NADH + H+ (R00705, EC 1.2.1.18, 1.2.1.27). Catalysed by malonate-semialdehyde dehydrogenase (acetylating) / methylmalonate-semialdehyde dehydrogenase: mmsA (DBV39_18775).
3-Oxopropanoate => Acetyl-CoA. 3-Oxopropanoate + CoA + NADP+ <=> Acetyl-CoA + CO2 + NADPH + H+ (R00706, EC 1.2.1.18). Catalysed by malonate-semialdehyde dehydrogenase (acetylating) / methylmalonate-semialdehyde dehydrogenase: mmsA.
Glycerone phosphate => D-Glyceraldehyde 3-phosphate. D-Glyceraldehyde 3-phosphate <=> Glycerone phosphate (R01015, EC 5.3.1.1). Catalysed by triosephosphate isomerase (TIM): DBV39_10590.
myo-Inositol 4-phosphate => myo-Inositol. myo-Inositol 4-phosphate + H2O <=> myo-Inositol + Orthophosphate (R01186, EC 3.1.3.25). Catalysed by myo-inositol-1(or 4)-monophosphatase: DBV39_11600, DBV39_07700.
